Regulon: LOC101502316 targets
Species: Cicer arietinum
Database: PlantRegMap
Method: promoter scan with the factor's binding motif, no further support

Genes with the motif in their promoter (328):
LOC101491355, LOC101490397, LOC101494797, LOC101512027, LOC101501479, LOC101509249, LOC101507983, LOC101505946, LOC101503677, LOC101494131, LOC101491432, LOC101506163, LOC101506909, LOC105851780, LOC101504473, LOC101493893, LOC101501051, LOC101489257, LOC101499849, LOC105852779, LOC101503767, TRNAR-ACG, LOC105852160, LOC105852415, LOC105852327,
LOC101492643, LOC105852547, LOC105851188, LOC101512433, LOC105851908, LOC101513500, LOC101502025, LOC101507847, LOC101501836, LOC101490198, LOC101502562, LOC101501843, LOC105851543, LOC105852261, LOC101492432, LOC105851823, LOC101500447, LOC101497056, LOC101508711, LOC101489192, LOC101509777, LOC101515303, LOC101505292, LOC101507430, LOC101510294,
LOC101494123, LOC101508177, LOC101490788, LOC101514945, LOC101509745, LOC101501005, LOC101502121, LOC101490026, LOC101514677, LOC105852247, LOC101501238, LOC101510045, LOC101499021, LOC101515677, LOC101489902, LOC101499670, LOC101491874, LOC101497005, LOC101510567, LOC101502518, LOC101508024, LOC101490108, LOC101495791, LOC101504474, LOC101489671,
LOC101506409, LOC101511179, LOC105851741, LOC101496472, LOC101502592, LOC101489611, LOC101496635, LOC105851395, LOC101495103, LOC101499138, LOC101490996, LOC101490175, LOC101491604, LOC101499111, LOC101502865, LOC101495938, LOC101493178, LOC101491608, LOC101492859, LOC101510240, LOC101501848, LOC101502682, LOC101491582, LOC101493798, LOC101510832,
LOC101504981, LOC101503481, LOC101502470, LOC101513689, LOC101500883, LOC101490810, TRNAH-GUG, LOC101513919, LOC105851773, LOC101507281, LOC101499635, LOC101514113, LOC101499716, LOC101488896, LOC101511550, LOC101489015, LOC101503898, LOC101489541, LOC101495827, LOC101495031, LOC101497119, LOC101514770, LOC101504838, LOC101513097, LOC101496188,
LOC101502598, LOC101514754, LOC101492852, LOC101501143, LOC101511734, LOC101497367, LOC101494222, LOC101497754, LOC101505313, LOC101508623, LOC101497980, LOC105851324, LOC101493811, LOC101493167, LOC101494310, LOC101508407, LOC105852407, LOC101503354, LOC101495997, LOC101494557, LOC101505076, LOC101491148, LOC101513896, LOC101496520, LOC101501806,
LOC101505330, LOC101494428, LOC105852982, TRNAL-UAA, LOC101503508, LOC101498824, LOC101495619, LOC101510831, LOC101497014, LOC105852638, LOC101508621, LOC105852013, LOC101499080, LOC101515462, LOC101497790, LOC105852764, LOC101511079, LOC101488591, LOC101506152, LOC101492975, LOC101508338, LOC101500997, LOC101514837, LOC101513645, LOC105852289,
LOC105851206, LOC101502552, LOC101492226, LOC105851998, LOC101489095, LOC101506236, LOC101490951, LOC101502299, LOC101494025, LOC101493366, LOC101514538, LOC101498547, LOC101503488, LOC101490352, LOC101508460, LOC101489669, LOC101494781, LOC101514365, LOC101496519, LOC101499218, LOC105851299, LOC101515129, LOC101507133, LOC101491162, LOC101492909,
LOC105851508, LOC101498896, LOC101514045, LOC101496013, LOC101510870, LOC101498571, LOC101512912, LOC105852985, LOC101495570, LOC101510563, LOC101510971, LOC101511703, LOC101511196, LOC101512042, LOC101510636, LOC101499765, LOC101510210, LOC101501846, LOC105852882, LOC101489336, LOC101488395, LOC101497360, LOC101509230, LOC101508304, LOC105852031,
LOC101513125, LOC101505063, LOC101503844, LOC101508012, LOC101510225, LOC101498477, LOC101496145, LOC101493828, LOC101499005, LOC101515680, LOC101511432, LOC101514411, LOC101511188, LOC101512777, LOC101506540, LOC101509051, LOC101507745, LOC101490239, LOC101515342, LOC101491015, LOC101511554, LOC101498231, LOC101493490, LOC105852986, LOC101499668,
LOC101508750, LOC101510060, LOC101493095, LOC101511910, LOC101511805, LOC101493317, LOC101489517, LOC101488783, LOC101505140, LOC101494834, LOC101502564, LOC105851331, LOC101494894, LOC101502249, LOC101511544, LOC101507510, LOC101514054, LOC105851841, LOC101502949, LOC101497734, LOC101510826, LOC101506993, LOC101503754, LOC101511595, LOC101490187,
LOC101510409, LOC101491934, LOC101509787, LOC101500546, LOC101499191, LOC101496859, LOC101489571, LOC105853105, LOC101499780, LOC101515763, LOC101496639, LOC101507618, LOC101509467, LOC105851952, LOC101509345, LOC101502333, LOC101514377, LOC101513441, LOC105852285, LOC101504661, LOC101506803, LOC101511794, LOC101501459, LOC101489332, LOC101499252,
LOC105851496, LOC101510213, LOC101513593, LOC101502593, LOC101488904, LOC101513859, LOC101507659, LOC101489588, LOC101511003, LOC101512171, LOC101498705, LOC105851846, LOC101500445, LOC101496067, LOC105851578, LOC101498028, LOC101489768, LOC101497599, LOC101504130, LOC101511660, LOC101508607, LOC101500151, LOC101489454, LOC101491308, LOC101489025,
LOC101506135, LOC105851419, LOC101512926
